One subsystem of EMBL GEMs Aureimonas altamirensis DSM 21988, a genome-scale metabolic model of Aureimonas altamirensis DSM 21988: 3 reactions and 2 genes.
The model file names no subsystems; reactions are grouped by the subsystem or pathway that their identifiers have in BiGG, VMH, KEGG or MetaCyc, so a group may be only a fragment of its pathway.

reaction | equation | compartment | EC | gene rule | PMID
Dihydropyrimidinase (5,6-dihydrouracil) | 5,6-dihydrouracil + H2O -> H+ + N-Carbamoyl-beta-alanine | cytosol | 3.5.2.2 | - | -
B-ureidopropionase | 2 H+ + H2O + N-Carbamoyl-beta-alanine -> Beta-Alanine + CO2 + Ammonium | cytosol | 3.5.1.6 | WP_060603396.1 | -
Dihydrouracil dehydrogenase (NADP) | 5,6-dihydrouracil + NADP+ <-> H+ + NADPH + Uracil | cytosol | 1.3.1.2 | WP_060603404.1 | -

Subsystem: Pyrimidine catabolism